Organism: Magnetospira QH-2, genome GCF_000968135.1 (Alphaproteobacteria); 3 of 6 orthologous groups of one pathway present.

- PpsA, Phosphoenolpyruvate synthase/pyruvate phosphate dikinase (COG0574; EC 2.7.9.1;EC 2.7.9.2): MGMAQ_RS08310 (WP_046021172.1, 892 aa)
  pyruvate + phosphate + ATP = phosphoenolpyruvate + AMP + diphosphate + H(+); pyruvate + ATP + H2O = phosphoenolpyruvate + AMP + phosphate + 2 H(+)
- PckG, Phosphoenolpyruvate carboxykinase, GTP-dependent (COG1274; EC 4.1.1.32): MGMAQ_RS15215 (WP_046022221.1, 613 aa)
  oxaloacetate + GTP = phosphoenolpyruvate + GDP + CO2
- SuhB, Archaeal fructose-1,6-bisphosphatase (COG0483; EC 3.1.3.11): MGMAQ_RS00535 (WP_046022802.1, 263 aa), MGMAQ_RS06555 (WP_046020915.1, 267 aa), MGMAQ_RS09075 (WP_046023157.1, 269 aa)
  beta-D-fructose 1,6-bisphosphate + H2O = beta-D-fructose 6-phosphate + phosphate
Not found in this genome: PckA (COG1866), Fbp (COG0158), FbpC (COG3855)

Pathway or system: Gluconeogenesis.
